Organism: Vreelandella nigrificans. Proteins placed by automatic annotation (unreviewed entries).

Sub-pathway: 1,4-dihydroxy-2-naphthoate from chorismate
Step 1 of 7: isochorismate synthase (EC 5.4.4.2). Genes: menF (CPA45_09745, A0A2A4HPG8)
  chorismate = isochorismate [RHEA:18985]
Step 2 of 7: 2-succinyl-5-enolpyruvyl-6-hydroxy-3-cyclohexene-1-carboxylic-acid synthase (EC 2.2.1.9). Genes: menD (CPA45_09740, A0A2A4HMK7)
  isochorismate + 2-oxoglutarate + H(+) = 5-enolpyruvoyl-6-hydroxy-2-succinyl-cyclohex-3-ene-1-carboxylate + CO2 [RHEA:25593]
Step 3 of 7: 2-succinyl-6-hydroxy-2,4-cyclohexadiene-1-carboxylate synthase (EC 4.2.99.20). Genes: menH (CPA45_09735, A0A2A4HNP4)
  5-enolpyruvoyl-6-hydroxy-2-succinyl-cyclohex-3-ene-1-carboxylate = (1R,6R)-6-hydroxy-2-succinyl-cyclohexa-2,4-diene-1-carboxylate + pyruvate [RHEA:25597]
Step 4 of 7: o-succinylbenzoate synthase (EC 4.2.1.113). Genes: menC (CPA45_09700, A0A2A4HM61)
  (1R,6R)-6-hydroxy-2-succinyl-cyclohexa-2,4-diene-1-carboxylate = 2-succinylbenzoate + H2O [RHEA:10196]
Step 6 of 7: 1,4-dihydroxy-2-naphthoyl-CoA synthase (EC 4.1.3.36). Genes: menB (CPA45_09705, A0A2A4HPH5)
  2-succinylbenzoyl-CoA + H(+) = 1,4-dihydroxy-2-naphthoyl-CoA + H2O [RHEA:26562]

Pathway: 1,4-dihydroxy-2-naphthoate biosynthesis (quinol/quinone metabolism) in Vreelandella nigrificans.
